Bacterial chemotaxis - Halalkalicoccus jeotgali
KEGG pathway hje02030
Organism: Halalkalicoccus jeotgali (Prokaryotes > Archaea > Methanobacteriota > Halalkalicoccus)
Derived from the reference map by orthology, which does not show that the pathway is active here.
Class: Cellular Processes > Cell motility

Interactions and regulation (reference wiring, genes placed by orthology)
  HacjB3_06840 [mcp]/HacjB3_08165 [mcp]/HacjB3_16151 [mcp] activates HacjB3_08160 [cheW].
  HacjB3_08175 [cheY] dissociates from HacjB3_08170 [cheC].
  D-Ribose activates HacjB3_19023 [rbsB]/HacjB3_19058 [rbsB].

Genes
  HacjB3_06840: transducer protein htr15 [K03406]
  HacjB3_08165: methyl-accepting chemotaxis sensory transducer [K03406]
  HacjB3_16151: transducer protein htr15 [K03406]
  HacjB3_19023: ABC-type sugar transport system periplasmic component-like protein [K10439]
  HacjB3_19058: ABC-type sugar transport system periplasmic component-like protein [K10439]
  HacjB3_08160: chemotaxis protein CheW [K03408]
  HacjB3_08175: response regulator receiver protein [K03413]
  HacjB3_08170: taxis cluster protein CheC 1 [K03410]
